One subsystem of EMBL GEMs Psychroflexus salarius DSM 25661, a genome-scale metabolic model of Psychroflexus salarius DSM 25661: 5 reactions and 5 genes.
The model file names no subsystems; reactions are grouped by the subsystem or pathway that their identifiers have in BiGG, VMH, KEGG or MetaCyc, so a group may be only a fragment of its pathway.

- L-Glutamine + H2O => L-Glutamate + Ammonium in the periplasm. Glutaminase (EC 6.3.5.5), encoded by WP_073192391.1.
- ATP + L-Glutamate + Ammonium => ADP + L-Glutamine + H+ + Phosphate in the cytosol. Glutamine synthetase (EC 6.3.1.2), encoded by WP_073191401.1.
- L-Glutamine + H2O => L-Glutamate + Ammonium in the cytosol. Glutaminase (EC 6.3.5.5), encoded by WP_073192012.1.
- L-Glutamate + H2O + NAD+ => 2-Oxoglutarate + H+ + NADH + Ammonium in the cytosol. Glutamate dehydrogenase  NAD (EC 1.4.1.4), encoded by WP_073192467.1 or WP_073192732.1.
- L-Glutamate + H2O + NADP+ <=> 2-Oxoglutarate + H+ + NADPH + Ammonium in the cytosol. Glutamate dehydrogenase (NADP) (EC 1.4.1.4), encoded by WP_073192467.1 or WP_073192732.1.

Genes: WP_073191401.1, WP_073192467.1, WP_073192732.1, WP_073192012.1, WP_073192391.1

Subsystem: Glutamate metabolism